A KEGG organism pathway
Organism: Monoraphidium neglectum (Eukaryotes > Plants > Green algae > Chlorophyceae)
Projected from a reference pathway through KEGG orthologs, so not all of it need apply to this organism.

Genes
  MNEG_10041: Splicing factor 1 [K13095]
  MNEG_3587: Splicing factor U2af small subunit [K12836]
  MNEG_13549: hypothetical protein [K12837]
  MNEG_6392: Splicing factor U2af large subunit
  MNEG_7898: Splicing factor U2AF subunit [K12837]
  MNEG_0605: hypothetical protein [K12812; EC 5.6.2.7]
  MNEG_3645: G patch domain and KOW motif-containing protein [K13101]
  MNEG_3535: hypothetical protein [K28450]
  MNEG_12818: hypothetical protein [K28527]
  MNEG_7223: Pre-mRNA-splicing factor 18 [K12817]
  MNEG_7224: hypothetical protein [K12817]
  MNEG_13697: pre-mRNA-processing factor SLU7 [K12819]
  MNEG_9876: RNA helicase [K12818; EC 5.6.2.6]
  MNEG_14342: small nuclear ribonucleoprotein
  MNEG_12814: Small nuclear ribonucleoprotein Sm D2 [K11096]
  MNEG_10943: Small nuclear ribonucleoprotein Sm D3 [K11088]
  MNEG_6772: hypothetical protein [K11097]
  MNEG_13415: putative small nuclear ribonucleoprotein F [K11098]
  MNEG_5753: putative small nuclear ribonucleoprotein G [K11099]
  MNEG_7338: U1 small nuclear ribonucleoprotein [K11093]
  MNEG_13167: RNA-binding protein 25 [K12822]
  MNEG_14611: hypothetical protein [K12823; EC 5.6.2.7]
  MNEG_7555: ATP-dependent RNA helicase DDX5/DBP2 [K12823; EC 5.6.2.7]
  MNEG_8859: DEAD-box ATP-dependent RNA helicase 14 [K12823; EC 5.6.2.7]
  MNEG_4302: hypothetical protein [K13098]
  MNEG_7447: U2 small nuclear ribonucleoprotein A' [K11092]
  MNEG_8037: U1 small nuclear ribonucleoprotein [K11094]
  MNEG_12063: Splicing factor 3A subunit 2 [K12826]
  MNEG_10828: Splicing factor 3A subunit 3 [K12827]
  MNEG_10532: Splicing factor 3B subunit 3 [K12830]
  MNEG_16182: Splicing factor 3B subunit 3 [K12830]
  MNEG_1658: Splicing factor 3B subunit 4 [K12831]
  MNEG_3900: hypothetical protein [K12832]
  MNEG_7032: pre-mRNA branch site protein [K12833]
  MNEG_8925: PHD finger-like domain-containing protein 5A [K12834]
  MNEG_15088: ATP-dependent RNA helicase DDX42 [K12835; EC 5.6.2.7]
  MNEG_8349: DNA-damage-repair/toleration protein [K12840]
  MNEG_9262: putative U6 snRNA-associated Sm-like protein LSm2 [K12621]
  MNEG_1305: hypothetical protein [K12624]
  MNEG_8955: U6 snRNA-associated Sm-like protein LSm7 [K12626]
  MNEG_4836: U4/U6 small nuclear ribonucleoprotein Prp3 [K12843]
  MNEG_1956: putative PRP4 pre-mRNA processing factor 4 like protein [K12662]
  MNEG_3116: peptidyl-prolyl isomerase H (cyclophilinH) [K09567; EC 5.2.1.8]
  MNEG_15786: U4/U6 small nuclear ribonucleoprotein Prp31 [K12844]
  MNEG_1179: ribonucleoprotein-associated protein [K12845]
  MNEG_7485: Prp8 binding protein [K12857]
  MNEG_0189: U4/U6.U5 tri-snRNP-associated protein 1 [K11984]
  MNEG_7194: Zinc finger matrin-type protein 2 [K12848]
  MNEG_1246: Pre-mRNA-splicing factor 38A [K12849]
  MNEG_0562: Pre-mRNA-splicing factor 38B [K12850]
  MNEG_6235: pre-mRNA-processing factor 19 [K10599; EC 2.3.2.27]
  MNEG_0137: pre-mRNA-splicing factor SPF27 [K12861]
  MNEG_12233: PP1/PP2A phosphatases pleiotropic regulator PRL1 [K12862]
  MNEG_14390: Beta-catenin-like protein 1 [K12864]
  MNEG_0287: molecular chaperone DnaK [K03283]
  MNEG_4055: Stromal heat shock-related protein, chloroplastic Flags: Precursor [K03283]
  MNEG_8981: heat shock 70kDa protein 1/8 [K03283]
  MNEG_2228: SNW domain-containing protein 1 [K06063]
  MNEG_9757: pre-mRNA-splicing factor SYF2 [K12868]
  MNEG_3184: putative Pre-mRNA-splicing factor ISY1 like protein [K12870]
  MNEG_8468: peptidyl-prolyl cis-trans isomerase-like 1 [K12733; EC 5.2.1.8]
  MNEG_7364: Coiled-coil domain-containing protein 12 [K12871]
  MNEG_8801: pre-mRNA-splicing factor RBM22/SLT11 [K12872]
  MNEG_11053: putative Protein BUD31 [K12873]
  MNEG_11483: RNA-binding motif protein, X-linked 2 [K13107]
  MNEG_12158: smad nuclear-interacting protein 1 [K13108]
  MNEG_11067: translation initiation factor eIF-4A 3 [K13025; EC 5.6.2.7]
  MNEG_13059: hypothetical protein [K12876]
  MNEG_13319: putative protein mago nashi [K12877]
  MNEG_9875: THO complex subunit 3 [K12880]
  MNEG_16100: THO complex subunit 4 [K12881]
  MNEG_1375: THO complex subunit 5 [K13174]
  MNEG_13954: hypothetical protein [K13174]
  MNEG_8951: THO complex subunit 7 [K13176]
  MNEG_9508: nuclear cap-binding protein subunit 2 [K12883]
  MNEG_11456: hypothetical protein [K12741]
  MNEG_5178: Glycine-rich RNA-binding protein 10 [K12741]
  MNEG_12151: splicing factor, arginine/serine-rich 1/9 [K12890]
  MNEG_9962: hypothetical protein [K12891]
  MNEG_6372: Arginine/serine-rich-splicing factor RSP31 [K12893]
  MNEG_4389: hypothetical protein [K12896]
  MNEG_6640: hypothetical protein [K12900]

The pathway described above: Spliceosome - Monoraphidium neglectum
KEGG pathway mng03040
Class: Genetic Information Processing > Transcription
